RNA polymerase - Shewanella polaris
KEGG pathway spol03020
Organism: Shewanella polaris (Prokaryotes > Bacteria > other Gammaproteobacteria > Shewanella)
The steps and any description are KEGG's general ones. This genome's genes are matched to them by orthology.
Class: Genetic Information Processing > Transcription

[Genes]
- rpoB (FH971_19440): DNA-directed RNA polymerase subunit beta [K03043; EC 2.7.7.6]
- rpoC (FH971_19435): DNA-directed RNA polymerase subunit beta' [K03046; EC 2.7.7.6]
- rpoA (FH971_19280): DNA-directed RNA polymerase subunit alpha [K03040; EC 2.7.7.6]
- rpoZ (FH971_01650): DNA-directed RNA polymerase subunit omega [K03060; EC 2.7.7.6]
